A KEGG organism pathway
Organism: Mucilaginibacter gossypii (Prokaryotes > Bacteria > Bacteroidota > Mucilaginibacter)
Derived from the reference map by orthology, which does not show that the pathway is active here.

Reactions
- L-Asparagine => L-Aspartate. L-Asparagine + H2O <=> L-Aspartate + Ammonia (R00485, EC 3.5.1.1). Catalysed by L-asparaginase: DIU38_022150; L-asparaginase / beta-aspartyl-peptidase: DIU38_022420.
- 3-Cyano-L-alanine => gamma-Glutamyl-beta-cyanoalanine. 3-Cyano-L-alanine + L-Glutamate <=> gamma-Glutamyl-beta-cyanoalanine + H2O (R03970, EC 2.3.2.2). Catalysed by gamma-glutamyltranspeptidase / glutathione hydrolase: ggt (DIU38_030470).
- 3-Aminopropiononitrile => gamma-Glutamyl-beta-aminopropiononitrile. 3-Aminopropiononitrile + L-Glutamate <=> gamma-Glutamyl-beta-aminopropiononitrile + H2O (R03971, EC 2.3.2.2). Catalysed by gamma-glutamyltranspeptidase / glutathione hydrolase: ggt.
- Dhurrin => (S)-4-Hydroxymandelonitrile. Dhurrin + H2O <=> (S)-4-Hydroxymandelonitrile + beta-D-Glucose (R10035, EC 3.2.1.21). Catalysed by beta-glucosidase: DIU38_002735, DIU38_004925, DIU38_006995, bglX (DIU38_017380), DIU38_018320, DIU38_024820, DIU38_024825; beta-glucosidase: DIU38_011510.
- Glycine <=> L-Serine. 5,10-Methylenetetrahydrofolate + Glycine + H2O <=> Tetrahydrofolate + L-Serine (R00945, EC 2.1.2.1). Catalysed by glycine hydroxymethyltransferase: DIU38_021355.
- Prunasin => Mandelonitrile. Prunasin + H2O <=> Mandelonitrile + D-Glucose (R02558, EC 3.2.1.21). Catalysed by beta-glucosidase: DIU38_002735, DIU38_004925, DIU38_006995, bglX, DIU38_018320, DIU38_024820, DIU38_024825; beta-glucosidase: DIU38_011510.
- Amygdalin => Prunasin. Prunasin + D-Glucose <=> Amygdalin + H2O (R02985, EC 3.2.1.21). Catalysed by beta-glucosidase: DIU38_002735, DIU38_004925, DIU38_006995, bglX, DIU38_018320, DIU38_024820, DIU38_024825; beta-glucosidase: DIU38_011510.
- Lotaustralin => (2R)-2-Hydroxy-2-methylbutanenitrile. Lotaustralin + H2O <=> (2R)-2-Hydroxy-2-methylbutanenitrile + beta-D-Glucose (R10039, EC 3.2.1.21). Catalysed by beta-glucosidase: DIU38_002735, DIU38_004925, DIU38_006995, bglX, DIU38_018320, DIU38_024820, DIU38_024825; beta-glucosidase: DIU38_011510.
- Linamarin => Acetone cyanohydrin. Linamarin + H2O <=> Acetone cyanohydrin + beta-D-Glucose (R10040, EC 3.2.1.21). Catalysed by beta-glucosidase: DIU38_002735, DIU38_004925, DIU38_006995, bglX, DIU38_018320, DIU38_024820, DIU38_024825; beta-glucosidase: DIU38_011510.

Name of this pathway: Cyanoamino acid metabolism - Mucilaginibacter gossypii
KEGG pathway mgos00460
Class: Metabolism > Metabolism of other amino acids
